Organism: Pisum sativum
Source: MapMan bin assignment (PLAZA 5.0)

Genes assigned to this bin (1):
- Psat0s4267g0040

MapMan bin: Protein modification > targeting peptide maturation > plastid > plastidial inner envelope protease (AraSP)
Identifier: 18.11.3.2
Parent bin: Protein modification > targeting peptide maturation > plastid
